Proteasome - Gasterosteus aculeatus (three-spined stickleback)
KEGG pathway gat03050
Organism: Gasterosteus aculeatus (three-spined stickleback) (Eukaryotes > Animals > Fishes > other Teleostei)
Genes are placed on KEGG's reference pathway by orthology. The organism may not use every step.
Class: Genetic Information Processing > Folding, sorting and degradation

The proteasome is a protein-destroying apparatus involved in many essential cellular functions, such as regulation of cell cycle, cell differentiation, signal transduction pathways, antigen processing for appropriate immune responses, stress signaling, inflammatory responses, and apoptosis. It is capable of degrading a variety of cellular proteins in a rapid and timely fashion and most substrate proteins are modified by ubiquitin before their degradation by the proteasome. The proteasome is a large protein complex consisting of a proteolytic core called the 20S particle and ancillary factors that regulate its activity in various ways. The most common form is the 26S proteasome containing one 20S core particle and two 19S regulatory particles that enable the proteasome to degrade ubiquitinated proteins by an ATP-dependent mechanism. Another form is the immunoproteasome containing two 11S regulatory particles, PA28 alpha and PA28 beta, which are induced by interferon gamma under the conditions of intensified immune response. Other regulatory particles include PA28 gamma and PA200. Although PA28 gamma also belongs to a family of activators of the 20S proteasome, it is localized within the nucleus and forms a homoheptamer. PA28 gamma has been implicated in the regulation of cell cycle progression and apoptosis. PA200 has been identified as a large nuclear protein that stimulates proteasomal hydrolysis of peptides.

Genes:
  120809540: proteasome subunit alpha type-1 [K02725; EC 3.4.25.1]
  120812524: proteasome subunit alpha type-1-like [K02725; EC 3.4.25.1]
  psma2a (120810263): proteasome subunit alpha type-2 [K02726; EC 3.4.25.1]
  psma3 (100174874): proteasome subunit alpha type-3 [K02727; EC 3.4.25.1]
  120809301: proteasome subunit alpha type-4 [K02728; EC 3.4.25.1]
  psma4 (120809725): proteasome subunit alpha type-4 isoform X1 [K02728; EC 3.4.25.1]
  psma5 (120835218): proteasome subunit alpha type-5 [K02729; EC 3.4.25.1]
  120808141: proteasome subunit alpha type-6 isoform X1 [K02730; EC 3.4.25.1]
  120823675: LOW QUALITY PROTEIN: proteasome subunit alpha type-6-like [K02730; EC 3.4.25.1]
  psma6a (120832909): proteasome subunit alpha type-6a [K02730; EC 3.4.25.1]
  psma8 (120815950): proteasome subunit alpha-type 8 [K02731; EC 3.4.25.1]
  psmb1 (120811783): proteasome subunit beta type-1 [K02732; EC 3.4.25.1]
  psmb2 (120826485): LOW QUALITY PROTEIN: proteasome subunit beta type-2 [K02734; EC 3.4.25.1]
  psmb3 (120825706): proteasome subunit beta type-3 [K02735; EC 3.4.25.1]
  psmb4 (120826453): proteasome subunit beta type-4 [K02736; EC 3.4.25.1]
  psmb5 (120816088): proteasome subunit beta type-5 [K02737; EC 3.4.25.1]
  psmb6 (120821416): proteasome subunit beta type-6 [K02738; EC 3.4.25.1]
  120826002: proteasome subunit beta type-6-B like protein [K02738; EC 3.4.25.1]
  120826003: proteasome subunit beta type-6-B like protein [K02738; EC 3.4.25.1]
  120826004: proteasome subunit beta type-6-B like protein [K02738; EC 3.4.25.1]
  120826005: proteasome subunit beta type-6-B like protein [K02738; EC 3.4.25.1]
  120826014: proteasome subunit beta type-6-B like protein-like [K02738; EC 3.4.25.1]
  120825995: proteasome subunit beta type-7-like [K02739; EC 3.4.25.1]
  120825997: proteasome subunit beta type-7-like [K02739; EC 3.4.25.1]
  120825998: proteasome subunit beta type-7-like [K02739; EC 3.4.25.1]
  120825999: proteasome subunit beta type-7-like [K02739; EC 3.4.25.1]
  120826000: LOW QUALITY PROTEIN: proteasome subunit beta type-7-like [K02739; EC 3.4.25.1]
  psmb10 (120832088): proteasome subunit beta type-10 [K02739; EC 3.4.25.1]
  psmb7 (120832138): proteasome subunit beta type-7 [K02739; EC 3.4.25.1]
  120825989: proteasome subunit beta type-8-like [K02740; EC 3.4.25.1]
  120825990: proteasome subunit beta type-8-like [K02740; EC 3.4.25.1]
  120825991: proteasome subunit beta type-8-like [K02740; EC 3.4.25.1]
  120825992: proteasome subunit beta type-8-like [K02740; EC 3.4.25.1]
  120825993: proteasome subunit beta type-8-like [K02740; EC 3.4.25.1]
  120825994: LOW QUALITY PROTEIN: proteasome subunit beta type-8-like [K02740; EC 3.4.25.1]
  120826001: proteasome subunit beta type-8-like [K02740; EC 3.4.25.1]
  psmb8a (120826767): proteasome subunit beta type-8 [K02740; EC 3.4.25.1]
  120826772: proteasome subunit beta type-8-like [K02740; EC 3.4.25.1]
  120826884: proteasome subunit beta type-8-like [K02740; EC 3.4.25.1]
  120826008: proteasome subunit beta type-9 [K02741; EC 3.4.25.1]
  120826009: proteasome subunit beta type-9-like [K02741; EC 3.4.25.1]
  120826010: proteasome subunit beta type-9-like [K02741; EC 3.4.25.1]
  120826011: proteasome subunit beta type-9 [K02741; EC 3.4.25.1]
  120826012: proteasome subunit beta type-9-like [K02741; EC 3.4.25.1]
  psmd2 (120816914): 26S proteasome regulatory subunit N1 [K03028]
  psmd14 (120835763): 26S proteasome regulatory subunit N11 [K03030]
  psmd8 (120821393): 26S proteasome regulatory subunit N12 [K03031]
  psmd1 (120823867): 26S proteasome regulatory subunit N2 [K03032]
  psmd3 (120828047): 26S proteasome regulatory subunit N3 [K03033]
  psmd12 (120825891): 26S proteasome regulatory subunit N5 [K03035]
  psmd11b (120819775): 26S proteasome regulatory subunit N6 [K03036]
  120827708: 26S proteasome regulatory subunit N6 [K03036]
  psmd6 (120834725): 26S proteasome regulatory subunit N7 [K03037]
  psmd13 (120814994): 26S proteasome regulatory subunit N9 [K03039]
  psmc2 (120817049): 26S proteasome regulatory subunit T1 [K03061]
  120807839: 26S proteasome regulatory subunit T2 [K03062]
  psmc4 (120810317): 26S proteasome regulatory subunit T3 [K03063]
  psmc6 (120807814): 26S proteasome regulatory subunit T4 [K03064]
  psmc3 (120811778): 26S proteasome regulatory subunit T5 [K03065]
  psmc5 (120819106): 26S proteasome regulatory subunit T6 [K03066]
  adrm1 (120828742): 26S proteasome regulatory subunit N13 [K06691]
  120829662: 26S proteasome regulatory subunit N13 [K06691]
  psmd9 (120830540): 26S proteasome regulatory subunit N4 [K06693]
  psme1 (120811685): proteasome activator subunit 1 (PA28 alpha) [K06696]
  psme2 (120814844): proteasome activator subunit 2 (PA28 beta) [K06697]
  psme3 (120819245): proteasome activator complex subunit 3 [K06698]
  120827138: proteasome activator complex subunit 3-like isoform X1 [K06698]
  120819178: proteasome activator subunit 4 [K06699]
  psme4a (120820313): proteasome activator subunit 4 [K06699]
  psmf1 (120835623): proteasome inhibitor PI31 subunit [K06700]
  120813138: proteasome subunit beta type-11-like [K11598; EC 3.4.25.1]
  psmb11a (120816087): proteasome subunit beta type-11a [K11598; EC 3.4.25.1]
  120811691: proteasome maturation protein [K11599]
